# exudative vitreoretinopathy 6

Organism: Mus musculus
Source: Rat Genome Database disease ontology annotations
Evidence codes: ISO sequence orthology

An exudative vitreoretinopathy that has material basis in heterozygous mutation in the ZNF408 gene on chromosome 11p11.2.

Genes annotated directly (1):
- Zfp408 (zinc finger protein 408): ISO from OMIM; ISO from ClinVar PMID:25741868

Identifier: DOID:0111410
Synonyms: EVR6
Parent terms: is a exudative vitreoretinopathy; is a autosomal dominant disease
